1-deoxy-D-xylulose 5-phosphate biosynthesis in Hansschlegelia zhihuaiae

Class: Metabolic intermediate biosynthesis. Proteins placed by automatic annotation (unreviewed entries).

Sub-pathway: 1-deoxy-D-xylulose 5-phosphate from D-glyceraldehyde 3-phosphate and pyruvate
Step 1 of 1: 1-deoxy-D-xylulose-5-phosphate synthase (EC 2.2.1.7). Genes: dxs (EK403_12280, A0A4Q0MHL2)
  D-glyceraldehyde 3-phosphate + pyruvate + H(+) = 1-deoxy-D-xylulose 5-phosphate + CO2 [RHEA:12605]
